Organism: Corynebacterium maris DSM 45190. Proteins placed by automatic annotation (unreviewed entries).

Sub-pathway: 2-hydroxy-3-oxobutyl phosphate from D-ribulose 5-phosphate
Step 1 of 1: 3,4-dihydroxy-2-butanone-4-phosphate synthase (EC 4.1.99.12); GTP cyclohydrolase II (EC 3.5.4.25). Genes: ribBA (B841_07130, S5SUM7)
  D-ribulose 5-phosphate = (2S)-2-hydroxy-3-oxobutyl phosphate + formate + H(+) [RHEA:18457]
  GTP + 4 H2O = 2,5-diamino-6-hydroxy-4-(5-phosphoribosylamino)-pyrimidine + formate + 2 phosphate + 3 H(+) [RHEA:23704]

Sub-pathway: 5-amino-6-(D-ribitylamino)uracil from GTP
Step 2 of 4: diaminohydroxyphosphoribosylaminopyrimidine deaminase (EC 3.5.4.26); 5-amino-6-(5-phosphoribosylamino)uracil reductase (EC 1.1.1.193). Genes: B841_07140 (S5TJ57)
  2,5-diamino-6-hydroxy-4-(5-phosphoribosylamino)-pyrimidine + H2O + H(+) = 5-amino-6-(5-phospho-D-ribosylamino)uracil + NH4(+) [RHEA:21868]
  5-amino-6-(5-phospho-D-ribitylamino)uracil + NADP(+) = 5-amino-6-(5-phospho-D-ribosylamino)uracil + NADPH + H(+) [RHEA:17845]

Sub-pathway: riboflavin from 2-hydroxy-3-oxobutyl phosphate and 5-amino-6-(D-ribitylamino)uracil
Step 1 of 2: 6,7-dimethyl-8-ribityllumazine synthase (EC 2.5.1.78). Genes: ribH (B841_07125, S5TJI6)
  (2S)-2-hydroxy-3-oxobutyl phosphate + 5-amino-6-(D-ribitylamino)uracil = 6,7-dimethyl-8-(1-D-ribityl)lumazine + phosphate + 2 H2O + H(+) [RHEA:26152]

Pathway: riboflavin biosynthesis (cofactor biosynthesis) in Corynebacterium maris DSM 45190.
